Organism: Eucalyptus grandis
Source: MapMan bin assignment (PLAZA 5.0)

Genes assigned to this bin (2):
- LOC104415797 (ABC transporter D family member 1)
- LOC104451055 (ABC transporter D family member 2, chloroplastic)

MapMan bin: Solute transport > primary active transport > ABC superfamily > ABC1 family > subfamily ABCD transporter
Identifier: 24.1.3.1.3
Parent bin: Solute transport > primary active transport > ABC superfamily > ABC1 family
